L-lysine degradation via saccharopine pathway in Emticicia agri

Class: Amino-acid degradation. Proteins placed by automatic annotation (unreviewed entries).

Sub-pathway: glutaryl-CoA from L-lysine
Step 6 of 6: dihydrolipoyllysine-residue succinyltransferase (EC 2.3.1.61). Genes: odhB (EWM59_20475, A0A4Q5LVT7)
  N(6)-[(R)-dihydrolipoyl]-L-lysyl-[protein] + succinyl-CoA = N(6)-[(R)-S(8)-succinyldihydrolipoyl]-L-lysyl-[protein] + CoA [RHEA:15213]
